Organism: Vibrio inusitatus NBRC 102082. Proteins placed by automatic annotation (unreviewed entries).

Member: phosphogluconate dehydratase (EC 4.2.1.12). Genes: edd (VIN01S_13200, A0A4Y3HTV3)
  6-phospho-D-gluconate = 2-dehydro-3-deoxy-6-phospho-D-gluconate + H2O [RHEA:17277]

Pathway: Entner-Doudoroff pathway (carbohydrate metabolism) in Vibrio inusitatus NBRC 102082.
